Lipid metabolism > fatty acid biosynthesis > mitochondrial fatty acid synthase (mtFAS) system > ketoacyl-ACP synthase (mtKAS)
Coffea canephora, MapMan bin assignment (PLAZA 5.0)

Identifier: 5.1.5.5
Parent bin: Lipid metabolism > fatty acid biosynthesis > mitochondrial fatty acid synthase (mtFAS) system

Genes assigned to this bin (1):
- Cc04_g10360
